D-glucarate degradation in Paenibacillus oralis

Class: Carbohydrate acid metabolism. Proteins placed by automatic annotation (unreviewed entries).

Sub-pathway: 2,5-dioxopentanoate from D-glucarate
Step 1 of 2: glucarate dehydratase (EC 4.2.1.40). Genes: gudD (EHV15_27105, A0A3P3U792)
  D-glucarate = 5-dehydro-4-deoxy-D-glucarate + H2O [RHEA:14573]
